A KEGG organism pathway
Organism: Pseudarthrobacter oxydans (Prokaryotes > Bacteria > Actinomycetota > Pseudarthrobacter)
Derived from the reference map by orthology, which does not show that the pathway is active here.

Reactions
1D-myo-Inositol 3-phosphate => myo-Inositol. 1D-myo-Inositol 3-phosphate + H2O <=> myo-Inositol + Orthophosphate (R01187, EC 3.1.3.25). Catalysed by myo-inositol-1(or 4)-monophosphatase: SMD14_04175, SMD14_06800.
Inositol 1-phosphate => myo-Inositol. Inositol 1-phosphate + H2O <=> myo-Inositol + Orthophosphate (R01185, EC 3.1.3.25). Catalysed by myo-inositol-1(or 4)-monophosphatase: SMD14_04175, SMD14_06800.
myo-Inositol <=> 2,4,6/3,5-Pentahydroxycyclohexanone. myo-Inositol + NAD+ <=> 2,4,6/3,5-Pentahydroxycyclohexanone + NADH + H+ (R01183, EC 1.1.1.18). Catalysed by myo-inositol 2-dehydrogenase / D-chiro-inositol 1-dehydrogenase: SMD14_04245, SMD14_04290, SMD14_04300, SMD14_04310.
2,4,6/3,5-Pentahydroxycyclohexanone <=> 3D-3,5/4-Trihydroxycyclohexane-1,2-dione. 2,4,6/3,5-Pentahydroxycyclohexanone <=> 3D-3,5/4-Trihydroxycyclohexane-1,2-dione + H2O (R02782, EC 4.2.1.44). Catalysed by inosose dehydratase: SMD14_04240, SMD14_05510.
3D-3,5/4-Trihydroxycyclohexane-1,2-dione => 5-Deoxy-D-glucuronate. 3D-3,5/4-Trihydroxycyclohexane-1,2-dione + H2O <=> 5-Deoxy-D-glucuronate (R08603, EC 3.7.1.22). Catalysed by 3D-(3,5/4)-trihydroxycyclohexane-1,2-dione acylhydrolase (decyclizing): iolD (SMD14_04230).
5-Deoxy-D-glucuronate <=> 2-Deoxy-5-keto-D-gluconic acid (R08503, EC 5.3.1.30). Catalysed by 5-deoxy-glucuronate isomerase: iolB (SMD14_04320).
2-Deoxy-5-keto-D-gluconic acid => 2-Deoxy-5-keto-D-gluconic acid 6-phosphate. 2-Deoxy-5-keto-D-gluconic acid + ATP <=> 2-Deoxy-5-keto-D-gluconic acid 6-phosphate + ADP (R05661, EC 2.7.1.92). Catalysed by 5-dehydro-2-deoxygluconokinase: iolC (SMD14_04220).
3-Oxopropanoate => Acetyl-CoA. 3-Oxopropanoate + CoA + NAD+ <=> Acetyl-CoA + CO2 + NADH + H+ (R00705, EC 1.2.1.18, 1.2.1.27). Catalysed by malonate-semialdehyde dehydrogenase (acetylating) / methylmalonate-semialdehyde dehydrogenase: SMD14_02670, SMD14_04235, SMD14_06925, SMD14_20135.
3-Oxopropanoate => Acetyl-CoA. 3-Oxopropanoate + CoA + NADP+ <=> Acetyl-CoA + CO2 + NADPH + H+ (R00706, EC 1.2.1.18). Catalysed by malonate-semialdehyde dehydrogenase (acetylating) / methylmalonate-semialdehyde dehydrogenase: SMD14_02670, SMD14_04235, SMD14_06925, SMD14_20135.
Glycerone phosphate => D-Glyceraldehyde 3-phosphate. D-Glyceraldehyde 3-phosphate <=> Glycerone phosphate (R01015, EC 5.3.1.1). Catalysed by triosephosphate isomerase (TIM): tpiA (SMD14_09790), SMD14_10660.
1D-myo-Inositol 3-phosphate => 1-Phosphatidyl-1D-myo-inositol 3-phosphate. 1D-myo-Inositol 3-phosphate + CDP-diacylglycerol <=> 1-Phosphatidyl-1D-myo-inositol 3-phosphate + CMP (R13328, EC 2.7.8.-). Catalysed by phosphatidylinositol phosphate synthase: SMD14_10885.
myo-Inositol 4-phosphate => myo-Inositol. myo-Inositol 4-phosphate + H2O <=> myo-Inositol + Orthophosphate (R01186, EC 3.1.3.25). Catalysed by myo-inositol-1(or 4)-monophosphatase: SMD14_04175, SMD14_06800.
D-Glucose 6-phosphate <=> 1D-myo-Inositol 3-phosphate (R07324, EC 5.5.1.4). Catalysed by myo-inositol-1-phosphate synthase: SMD14_14165.
1D-chiro-Inositol <=> 1-Keto-D-chiro-inositol. 1D-chiro-Inositol + NAD+ <=> 1-Keto-D-chiro-inositol + NADH + H+ (R09951, EC 1.1.1.369). Catalysed by myo-inositol 2-dehydrogenase / D-chiro-inositol 1-dehydrogenase: SMD14_04245, SMD14_04290, SMD14_04300, SMD14_04310.

The pathway described above: Inositol phosphate metabolism - Pseudarthrobacter oxydans
KEGG pathway pok00562
Class: Metabolism > Carbohydrate metabolism
